Isoleucine, leucine, valine biosynthesis in Amygdalobacter indicium CHIC02 1186E3-8

Genome GCF_029101565.1 (Clostridia); 1 of 11 orthologous groups present.

- IlvB, Acetolactate synthase large subunit (COG0028; EC 2.2.1.6): PYS61_RS05940 (WP_315567929.1, 594 aa)
Not found in this genome: IlvA (COG1171), IlvH (COG0440), IlvC (COG0059), IlvD (COG0129), LeuA (COG0119), LeuC (COG0065), LeuD (COG0066), IlvE (COG0115), AspB (COG0436), TyrB (COG1448)
